UMP biosynthesis via salvage pathway in Saccharopolyspora rhizosphaerae

Class: Pyrimidine metabolism. Proteins placed by automatic annotation (unreviewed entries).

Sub-pathway: UMP from uracil
Step 1 of 1: uracil phosphoribosyltransferase (EC 2.4.2.9). Genes: upp (EIL87_24240, A0A3R8QX01)
  UMP + diphosphate = 5-phospho-alpha-D-ribose 1-diphosphate + uracil [RHEA:13017]
